Organism: Oryza meridionalis
Source: PlantRegMap
Method: promoter scan with the factor's binding motif, no further support

Genes with the motif in their promoter (537):
OMERI02G09470, OMERI06G15570, OMERI08G04160, OMERI01G39280, OMERI03G38400, OMERI01G29830, OMERI05G12830, OMERI01G06680, OMERI06G18390, OMERI09G09610, OMERI07G19030, OMERI03G31710, OMERI02G12520, OMERI06G24750, OMERI04G05470, OMERI04G13610, TRNA_525, OMERI07G17380, OMERI02G35040, OMERI03G29670, OMERI12G06170, OMERI03G26460, OMERI07G22290, TRNA_367, TRNA_167,
OMERI12G12510, OMERI02G20510, OMERI05G17670, OMERI11G12070, OMERI07G19310, OMERI09G11410, OMERI09G13100, OMERI08G04540, OMERI05G22410, OMERI02G01260, OMERI03G19830, OMERI07G19870, OMERI03G32740, OMERI11G04540, OMERI03G18320, OMERI06G22140, OMERI06G26330, MCM7, OMERI07G07540, OMERI04G19380, OMERI03G36790, OMERI11G12580, OMERI02G07040, OMERI01G16480, OMERI08G09320,
OMERI09G12010, OMERI03G04180, OMERI03G12500, OMERI05G16730, OMERI05G23840, OMERI12G14350, OMERI09G02190, OMERI11G17500, OMERI07G19710, OMERI07G05800, OMERI12G14850, OMERI04G19400, OMERI06G09690, OMERI06G12160, OMERI04G19430, OMERI10G05690, OMERI02G16550, OMERI02G08370, OMERI05G02180, OMERI02G33790, OMERI10G04900, OMERI02G17680, OMERI01G39550, NCRNA_1420, OMERI08G13670,
OMERI01G03030, OMERI04G19540, OMERI11G18070, OMERI06G05220, NCRNA_6676, OMERI09G06670, OMERI11G14470, OMERI12G04990, OMERI02G13040, OMERI09G12550, OMERI06G23810, OMERI03G02460, OMERI11G15140, OMERI01G19060, OMERI02G22530, OMERI04G00710, OMERI07G21560, OMERI06G14060, OMERI05G00930, NCRNA_1056, OMERI05G10820, OMERI05G03330, OMERI02G28060, OMERI05G02340, NCRNA_563,
OMERI01G05900, OMERI04G10560, OMERI07G03850, OMERI03G21320, OMERI08G04520, OMERI12G04980, OMERI05G10600, OMERI11G00320, OMERI10G08650, OMERI03G20300, OMERI08G06360, OMERI03G09670, NCRNA_6762, OMERI01G16900, OMERI01G07360, OMERI06G01900, OMERI03G02590, OMERI03G04290, OMERI01G26770, OMERI05G13290, NCRNA_526, OMERI02G25120, OMERI01G05630, OMERI02G07790, OMERI05G01520,
OMERI03G28070, OMERI03G00950, OMERI01G35000, OMERI04G12390, OMERI08G07400, OMERI08G03270, OMERI06G26060, OMERI03G17520, OMERI10G08720, OMERI12G14420, OMERI06G13640, OMERI01G38250, OMERI05G21240, OMERI07G16080, OMERI03G03190, OMERI08G05910, OMERI11G00790, OMERI03G12950, OMERI01G24120, NCRNA_955, OMERI02G12190, OMERI05G02330, OMERI06G24110, OMERI05G03950, OMERI11G08470,
OMERI02G09080, OMERI07G14080, OMERI08G00190, OMERI11G00890, OMERI05G13000, OMERI01G17240, OMERI05G15280, OMERI05G23470, OMERI05G08610, OMERI04G01180, OMERI03G23530, OMERI11G00750, OMERI01G25590, OMERI01G09290, OMERI06G08680, OMERI09G14370, OMERI03G30070, OMERI03G10310, OMERI10G05420, OMERI08G02070, OMERI09G01790, OMERI01G35520, OMERI04G05290, OMERI07G06300, OMERI03G12780,
OMERI05G14680, OMERI06G07890, OMERI04G01710, OMERI12G03920, OMERI12G00230, OMERI10G11640, NCRNA_513, OMERI02G30890, OMERI11G03710, OMERI08G03720, OMERI11G13410, NCRNA_2, OMERI07G04010, OMERI08G17430, OMERI01G13440, OMERI04G12700, OMERI09G01130, OMERI01G02560, TRNA_169, OMERI08G08800, OMERI07G01250, OMERI01G39740, OMERI01G39330, OMERI06G01910, OMERI01G18690,
NCRNA_317, OMERI02G34030, OMERI08G09640, OMERI01G28200, OMERI02G28480, OMERI06G12570, OMERI09G01560, OMERI04G02830, NCRNA_6709, OMERI02G02830, OMERI08G14840, OMERI12G03640, OMERI02G33350, OMERI03G36680, OMERI10G14980, OMERI11G08780, OMERI11G01650, NCRNA_1242, OMERI01G13890, OMERI09G00780, OMERI10G06640, OMERI03G07950, NCRNA_861, OMERI02G07120, OMERI04G09560,
OMERI03G15840, OMERI01G22620, OMERI03G06900, OMERI10G01020, OMERI02G13660, OMERI07G02530, OMERI02G04640, OMERI12G08040, OMERI07G06090, OMERI02G24990, OMERI11G17680, OMERI01G26370, OMERI12G00850, OMERI08G00010, OMERI03G24750, OMERI02G28780, OMERI03G02080, OMERI02G03560, OMERI11G10820, OMERI05G17890, OMERI10G07090, OMERI01G23620, OMERI02G13650, OMERI03G24520, OMERI07G01270,
OMERI06G20920, OMERI01G18110, OMERI09G00600, OMERI05G15590, OMERI08G14370, OMERI11G03390, OMERI04G20830, OMERI04G23830, OMERI02G21640, NCRNA_2037, OMERI09G05950, OMERI07G05070, OMERI08G13690, OMERI06G14570, OMERI03G12610, OMERI11G01860, OMERI10G08750, OMERI12G12400, OMERI07G20320, NCRNA_586, OMERI01G37850, OMERI06G26760, OMERI03G14090, OMERI06G14730, OMERI10G02020,
NCRNA_347, OMERI12G10440, OMERI03G13950, OMERI05G06840, OMERI03G33950, OMERI04G11830, OMERI03G18330, NCRNA_561, OMERI02G22850, OMERI01G34730, OMERI03G28930, OMERI02G26220, OMERI04G09410, OMERI03G28220, OMERI04G19810, OMERI11G16530, OMERI04G12160, OMERI10G10480, OMERI07G06570, OMERI04G20590, OMERI01G18370, OMERI05G17490, OMERI08G14360, OMERI01G05680, OMERI03G21740,
OMERI01G00350, NCRNA_238, OMERI04G23400, OMERI09G09030, OMERI08G15240, OMERI01G20530, OMERI05G06800, OMERI03G34300, OMERI04G08460, OMERI03G07960, OMERI01G17260, OMERI01G06630, OMERI04G26170, NCRNA_11, OMERI02G35900, OMERI06G04890, NCRNA_1945, OMERI05G13010, OMERI08G02390, OMERI05G07030, OMERI01G06990, OMERI05G10060, OMERI05G01160, OMERI02G14250, OMERI10G10300,
OMERI02G34990, OMERI05G16940, OMERI05G04420, OMERI07G04900, OMERI05G14020, OMERI03G26580, OMERI05G08700, OMERI01G11310, OMERI08G05210, OMERI11G00510, OMERI06G26460, OMERI05G10910, OMERI07G06630, OMERI02G00310, OMERI08G05760, OMERI04G04210, OMERI02G33820, OMERI08G18290, OMERI12G12950, OMERI09G13440, OMERI11G03370, OMERI01G01030, OMERI09G12730, OMERI07G06890, OMERI04G10670,
TRNA_373, OMERI06G21280, OMERI03G23900, OMERI05G21970, OMERI03G20400, OMERI01G29390, OMERI01G21400, OMERI07G11470, OMERI08G03280, OMERI01G00300, OMERI03G18310, OMERI01G01020, OMERI11G05480, OMERI02G23520, OMERI09G03090, OMERI01G08410, OMERI05G18990, OMERI08G00690, OMERI11G09460, OMERI04G21850, OMERI12G11580, OMERI01G05660, OMERI05G15890, OMERI03G37000, OMERI04G17760,
OMERI04G06790, OMERI01G36610, OMERI03G13250, OMERI06G13770, OMERI02G03370, OMERI03G04700, OMERI05G12400, OMERI07G14040, OMERI09G02370, OMERI04G21620, OMERI12G13900, OMERI12G07870, OMERI10G13590, NCRNA_706, OMERI10G10200, OMERI07G14840, OMERI12G01980, OMERI11G12660, OMERI03G36080, NCRNA_684, OMERI12G05830, OMERI01G21930, OMERI09G01020, OMERI02G25800, OMERI02G27040,
OMERI12G02010, OMERI01G26070, OMERI01G24410, OMERI06G20330, OMERI01G37250, OMERI05G05410, OMERI02G13570, OMERI05G17400, OMERI04G13860, OMERI02G00990, NCRNA_591, OMERI02G08490, OMERI03G38120, OMERI10G06080, OMERI03G19820, OMERI05G03090, OMERI12G05290, NCRNA_1935, OMERI01G19140, OMERI09G13690, OMERI11G17130, OMERI12G02510, OMERI02G30040, OMERI08G17650, OMERI06G23030,
OMERI06G26130, OMERI03G20140, OMERI02G01990, TRNA_253, OMERI11G01790, OMERI07G02760, OMERI05G19180, clpP, NCRNA_1408, OMERI04G04530, OMERI02G10100, OMERI06G00510, OMERI03G34870, OMERI01G01580, TRNA_190, OMERI05G11600, OMERI01G39350, OMERI08G03430, OMERI08G01880, OMERI06G16490, OMERI03G10590, OMERI08G10540, OMERI10G07660, OMERI04G10330, OMERI02G20040,
OMERI01G30840, OMERI12G06860, OMERI05G07860, OMERI03G04600, OMERI07G17900, OMERI12G04810, OMERI04G01100, OMERI03G06710, OMERI04G17290, OMERI03G35170, OMERI01G28160, OMERI03G07650, OMERI02G04960, OMERI02G15410, OMERI07G08740, OMERI02G30260, OMERI02G30080, OMERI01G06960, OMERI08G12140, OMERI06G00560, OMERI04G20770, OMERI02G34980, OMERI02G18470, NCRNA_1100, OMERI03G10580,
OMERI05G02480, NCRNA_283, OMERI04G16380, OMERI02G29660, OMERI06G13520, TRNA_80, OMERI11G17340, OMERI03G26300, OMERI10G07850, OMERI08G15850, OMERI01G04080, OMERI06G21930, OMERI05G13850, OMERI01G08350, OMERI03G29660, OMERI05G08930, TRNA_333, OMERI02G33330, OMERI05G17610, OMERI01G00780, OMERI05G00310, OMERI06G19430, OMERI01G42340, OMERI11G00700, OMERI12G09680,
OMERI02G31360, OMERI03G03550, OMERI03G18100, OMERI01G37020, OMERI04G15580, OMERI04G12130, OMERI03G32490, OMERI03G11670, NCRNA_85, OMERI07G09580, NCRNA_268, NCRNA_535, OMERI03G08910, OMERI09G13920, NCRNA_7039, OMERI03G01530, OMERI02G28020, OMERI04G02090, OMERI06G19570, OMERI09G13210, OMERI09G11120, OMERI08G12940, OMERI10G05610, OMERI05G19400, OMERI02G02330,
OMERI06G23850, TRNA_168, OMERI08G04590, OMERI10G13340, OMERI08G05920, OMERI06G08670, OMERI07G13290, OMERI06G22230, OMERI01G22550, OMERI07G12150, OMERI03G00790, OMERI09G05830

Regulon: OMERI07G23320 targets
